RNA polymerase in Boseaceae bacterium BT-24-1

Genome GCA_025846845.1 (Alphaproteobacteria); 7 of 16 orthologous groups present.

- RpoA, DNA-directed RNA polymerase, alpha subunit/40 kD subunit (COG0202): OIU35_26405 (MCV9939900.1, 338 aa)
- RpoB, DNA-directed RNA polymerase, beta subunit/140 kD subunit (COG0085): OIU35_26585 (MCV9939936.1, 1382 aa)
- RpoC, DNA-directed RNA polymerase, beta' subunit/160 kD subunit (COG0086): OIU35_26580 (MCV9939935.1, 1398 aa)
- RpoD, DNA-directed RNA polymerase, sigma subunit (sigma70/sigma32) (COG0568): OIU35_05200 (MCV9935753.1, 670 aa), OIU35_29885 (MCV9940582.1, 298 aa)
- RpoE, DNA-directed RNA polymerase specialized sigma subunit, sigma24 family (COG1595): OIU35_04135 (MCV9935543.1, 174 aa), OIU35_09530 (MCV9936605.1, 180 aa), OIU35_16355 (MCV9937928.1, 264 aa), OIU35_16365 (MCV9937930.1, 186 aa), OIU35_20825 (MCV9938797.1, 163 aa), OIU35_21135 (MCV9938859.1, 189 aa), OIU35_22370 (MCV9939104.1, 175 aa), OIU35_23095 (MCV9939248.1, 170 aa), OIU35_26010 (MCV9939823.1, 295 aa), OIU35_26855 (MCV9939989.1, 187 aa), OIU35_28615 (MCV9940333.1, 95 aa)
- RpoN, DNA-directed RNA polymerase specialized sigma subunit, sigma54 homolog (COG1508): OIU35_15525 (MCV9937763.1, 510 aa)
- RpoZ, DNA-directed RNA polymerase, subunit K/omega (COG1758): OIU35_22800 (MCV9939189.1, 129 aa)
Not found in this genome: RpoE (COG3343), RpoEps (COG5503), RpoF (COG1460), FliA (COG1191), RPB5 (COG2012), RPB7 (COG1095), RPB9 (COG1594), RPB11 (COG1761), RPC10 (COG1996)
